# IL10RA
Organism: Ovis aries

Ligands in cell-cell communication lists:
- IL10 (Interleukin-10): listed by ConnectomeDB2025; inferred from the human pair; PMID 10231374, 11485736, 11717514, 7759550, 8248239